Apoptosis - multiple species - Cervus canadensis (wapiti)
KEGG pathway ccad04215
Organism: Cervus canadensis (wapiti) (Eukaryotes > Animals > Mammals > Artiodactyla)
Genes are placed on KEGG's reference pathway by orthology. The organism may not use every step.
Class: Cellular Processes > Cell growth and death

Interactions and regulation (reference wiring, genes placed by orthology)
TNFRSF1A activates FADD.
FADD activates CASP8.
CASP8 activates CASP7.
BID group (BID, BCL2L11, PMAIP1, BBC3) inhibits BCL2 group (BCL2, BCL2L1, 122441342 [BCL2L1], 122449331 [BCL2L1]).
BCL2 group inhibits BAX and BAK1.
DIABLO inhibits BIRC2 group (BIRC2, BIRC3, XIAP, BIRC5).
BIRC2 group inhibits CASP9, CASP7 and CASP3.
CASP9 activates CASP7 and CASP3.
HTRA2 inhibits BIRC2 group.
122450607 [SEPT4] inhibits BIRC2 group.
122432475 [CYC] group (122432475 [CYC], 122434040 [CYC], 122435448 [CYC], 122436938 [CYC], 122438479 [CYC], 122440592 [CYC], 122443337 [CYC], 122444772 [CYC], 122453615 [CYC], 122454513 [CYC]) activates APAF1.
APAF1 activates CASP9.
MAPK10/MAPK9/MAPK8 indirectly activates APAF1.
BIRC7 inhibits CASP7.
NGFR activates FADD.
BCL2L1/122441342 [BCL2L1]/122449331 [BCL2L1] inhibits BAK1.

Genes
APAF1 (122423286): apoptotic protease-activating factor 1 isoform X1 [K02084]
BAX (122421035): apoptosis regulator BAX isoform X1 [K02159]
BCL2 (122425862): apoptosis regulator Bcl-2 isoform X1 [K02161]
CASP3 (122432443): caspase-3 isoform X1 [K02187; EC 3.4.22.56]
FADD (122431085): FAS-associated death domain protein [K02373]
BOK (122437343): Bcl-2-related ovarian killer protein [K02561]
NGFR (122443065): tumor necrosis factor receptor superfamily member 16 [K02583]
TNFRSF1A (122423229): tumor necrosis factor receptor superfamily member 1A isoform X1 [K03158]
CASP7 (122446263): caspase-7 isoform X1 [K04397; EC 3.4.22.60]
CASP8 (122426570): caspase-8 [K04398; EC 3.4.22.61]
CASP9 (122452241): caspase-9 [K04399; EC 3.4.22.62]
MAPK10 (122428339): mitogen-activated protein kinase 10 isoform X1 [K04440; EC 2.7.11.24]
MAPK9 (122440572): mitogen-activated protein kinase 9 isoform X1 [K04440; EC 2.7.11.24]
MAPK8 (122446321): mitogen-activated protein kinase 8 isoform X1 [K04440; EC 2.7.11.24]
122441342: bcl-2-like protein 1 [K04570]
BCL2L1 (122448845): bcl-2-like protein 1 [K04570]
122449331: bcl-2-like protein 1 [K04570]
XIAP (122434599): E3 ubiquitin-protein ligase XIAP [K04725; EC 2.3.2.27]
BID (122423034): BH3-interacting domain death agonist isoform X1 [K04726]
122428189: beclin-1-like isoform X1 [K08334]
BECN1 (122441395): beclin-1 isoform X1 [K08334]
BECN2 (122452489): beclin-2 [K08334]
HTRA2 (122441473): serine protease HTRA2, mitochondrial [K08669; EC 3.4.21.108]
BIRC5 (122437556): baculoviral IAP repeat-containing protein 5 [K08731]
122432475: cytochrome c-like [K08738]
122434040: cytochrome c [K08738]
122435448: cytochrome c [K08738]
122436938: cytochrome c-like [K08738]
122438479: cytochrome c [K08738]
122440592: cytochrome c [K08738]
122443337: cytochrome c-like [K08738]
122444772: cytochrome c-like [K08738]
122453615: cytochrome c [K08738]
122454513: cytochrome c-like [K08738]
PMAIP1 (122425792): phorbol-12-myristate-13-acetate-induced protein 1 [K10131]
BBC3 (122421529): bcl-2-binding component 3 isoform X1 [K10132]
DIABLO (122424014): diablo homolog, mitochondrial [K10522]
BIRC6 (122441545): baculoviral IAP repeat-containing protein 6 isoform X1 [K10586; EC 2.3.2.23]
BAK1 (122430151): bcl-2 homologous antagonist/killer [K14021]
BIRC2 (122449723): baculoviral IAP repeat-containing protein 2 isoform X1 [K16060]
BIRC3 (122449787): baculoviral IAP repeat-containing protein 3 [K16060]
BIRC7 (122448848): baculoviral IAP repeat-containing protein 7 [K16061]
BCL2L11 (122441336): bcl-2-like protein 11 isoform X1 [K16341]
122450607: septin-4 isoform X1 [K16943]
